XMP biosynthesis via de novo pathway in Rothia amarae

Class: Purine metabolism. Proteins placed by automatic annotation (unreviewed entries).

Sub-pathway: XMP from IMP
Step 1 of 1: IMP dehydrogenase (EC 1.1.1.205). Genes: guaB (IDM48_03390, A0A7H2BLC5)
  IMP + NAD(+) + H2O = XMP + NADH + H(+) [RHEA:11708]
